7,8-dihydroneopterin triphosphate biosynthesis in Umbelopsis isabellina

Class: Cofactor biosynthesis. Proteins placed by automatic annotation (unreviewed entries).

Other members. Genes: INT43_002447 (A0A8H7UP79)
